Organism: Dicentrarchus labrax. Proteins placed by automatic annotation (unreviewed entries).

Member: heparosan-N-sulfate-glucuronate 5-epimerase (EC 5.1.3.17). Genes: glceb (A0A8C4H4P9)
  [heparosan-N-sulfate](n) = [heparan-N-sulfate](n) [RHEA:20197]
Member: [heparan sulfate]-glucosamine N-sulfotransferase (EC 2.8.2.8). Genes: ndst1a (A0A8C4EM65)
  alpha-D-glucosaminyl-[heparan sulfate](n) + 3'-phosphoadenylyl sulfate = N-sulfo-alpha-D-glucosaminyl-[heparan sulfate](n) + adenosine 3',5'-bisphosphate + 2 H(+) [RHEA:21980]
Other members. Genes: ndst2a (A0A8C4IHE4), ndst3 (A0A8C4IUN0)

Pathway: heparin biosynthesis (glycan metabolism) in Dicentrarchus labrax.
